UMP biosynthesis via de novo pathway in Amycolatopsis bartoniae

Class: Pyrimidine metabolism. Proteins placed by automatic annotation (unreviewed entries).

Sub-pathway: (S)-dihydroorotate from bicarbonate
Step 1 of 3: carbamoyl-phosphate synthase (glutamine-hydrolyzing) (EC 6.3.5.5); glutaminase (EC 3.5.1.2). Genes: carA (GCM10017566_09670, A0A8H9M938), carA (GCM10017566_14010, A0A8H9MB34)
  hydrogencarbonate + L-glutamine + 2 ATP + H2O = carbamoyl phosphate + L-glutamate + 2 ADP + phosphate + 2 H(+) [RHEA:18633]
  L-glutamine + H2O = L-glutamate + NH4(+) [RHEA:15889]
Step 1 of 3: carbamoyl-phosphate synthase (glutamine-hydrolyzing) (EC 6.3.5.5); carbamoyl-phosphate synthase (ammonia) (EC 6.3.4.16). Genes: carB (GCM10017566_14020, A0A8H9M9K0), carB (GCM10017566_09660, A0A8H9MAQ8)
  hydrogencarbonate + L-glutamine + 2 ATP + H2O = carbamoyl phosphate + L-glutamate + 2 ADP + phosphate + 2 H(+) [RHEA:18633]
  hydrogencarbonate + NH4(+) + 2 ATP = carbamoyl phosphate + 2 ADP + phosphate + 2 H(+) [RHEA:18029]
Step 2 of 3: aspartate carbamoyltransferase (EC 2.1.3.2). Genes: pyrB (GCM10017566_09700, A0A8H9IT61)
  carbamoyl phosphate + L-aspartate = N-carbamoyl-L-aspartate + phosphate + H(+) [RHEA:20013]
Step 3 of 3: dihydroorotase (EC 3.5.2.3). Genes: pyrC (GCM10017566_09690, A0A8H9M875)
  (S)-dihydroorotate + H2O = N-carbamoyl-L-aspartate + H(+) [RHEA:24296]

Sub-pathway: orotate from (S)-dihydroorotate (quinone route)
Step 1 of 1: dihydroorotate dehydrogenase (quinone) (EC 1.3.5.2). Genes: pyrD (GCM10017566_57610, A0A8H9J032)
  (S)-dihydroorotate + a quinone = orotate + a quinol [RHEA:30187]

Sub-pathway: UMP from orotate
Step 1 of 2: orotate phosphoribosyltransferase (EC 2.4.2.10). Genes: pyrE (GCM10017566_31730, A0A8H9MDW8)
  orotidine 5'-phosphate + diphosphate = orotate + 5-phospho-alpha-D-ribose 1-diphosphate [RHEA:10380]
Step 2 of 2: orotidine-5'-phosphate decarboxylase (EC 4.1.1.23). Genes: pyrF (GCM10017566_09650, A0A8H9M3G6)
  orotidine 5'-phosphate + H(+) = UMP + CO2 [RHEA:11596]

Not placed at a step:
Member: dihydrouracil dehydrogenase (NAD(+)) (EC 1.3.1.1). Genes: GCM10017566_23980 (A0A8H9IRN8)
  5,6-dihydrothymine + NAD(+) = thymine + NADH + H(+) [RHEA:28791]
  5,6-dihydrouracil + NAD(+) = uracil + NADH + H(+) [RHEA:20189]
Other members. Genes: GCM10017566_13990 (A0A8H9ISP7)
